One subsystem of EMBL GEMs Asaia astilbis JCM 15831, a genome-scale metabolic model of Asaia astilbis JCM 15831: 3 reactions and 3 genes.
The model file names no subsystems; reactions are grouped by the subsystem or pathway that their identifiers have in BiGG, VMH, KEGG or MetaCyc, so a group may be only a fragment of its pathway.

1. Murein polymerizing transglycosylase
   2 Undecaprenyl-diphospho-N-acetylmuramoyl-(N-acetylglucosamine)-L-ala-D-glu-meso-2,6-diaminopimeloyl-D-ala-D-ala [cytosol] -> 2 H+ [cytosol] + 2 Undecaprenyl diphosphate [cytosol] + Two linked disacharide pentapeptide murein units (uncrosslinked, middle of chain) [periplasm]
   Genes: WP_084490712.1

2. Murein crosslinking transpeptidase 1A:(A2pm->D-ala) (periplasm)
   Two linked disacharide pentapeptide murein units (uncrosslinked, middle of chain) -> D-Alanine + Two disacharide linked murein units, pentapeptide crosslinked tetrapeptide (A2pm->D-ala) (middle of chain)  (periplasm)
   Genes: WP_084490618.1

3. Murein D,D-carboxypeptidase (murein5px4p) (periplasm), EC 3.4.16.4
   H2O + Two disacharide linked murein units, pentapeptide crosslinked tetrapeptide (A2pm->D-ala) (middle of chain) -> D-Alanine + Two disacharide linked murein units, tetrapeptide corsslinked tetrapeptide (A2pm->D-ala) (middle of chain)  (periplasm)
   Genes: WP_025824020.1

Genes: WP_084490618.1, WP_025824020.1, WP_084490712.1

Subsystem: Murein Biosynthesis